Cellulose degradation in Gonapodya prolifera JEL478

Class: Glycan metabolism. Proteins placed by automatic annotation (unreviewed entries).

Other members. Genes: M427DRAFT_58988 (A0A139A8I2), M427DRAFT_34314 (A0A139A8S9), M427DRAFT_67582 (A0A139AQL5)
